Organism: Tanticharoenia sakaeratensis NBRC 103193. Proteins placed by automatic annotation (unreviewed entries).

Sub-pathway: phenylpyruvate from prephenate
Step 1 of 1: prephenate dehydratase (EC 4.2.1.51). Genes: Tasa_038_003 (A0A0D6MMV7)
  prephenate + H(+) = 3-phenylpyruvate + CO2 + H2O [RHEA:21648]

Pathway: L-phenylalanine biosynthesis (amino-acid biosynthesis) in Tanticharoenia sakaeratensis NBRC 103193.
